Vitamin digestion and absorption - Citrus sinensis (Valencia orange)
KEGG pathway cit04977
Organism: Citrus sinensis (Valencia orange) (Eukaryotes > Plants > Eudicots > Rue family)
The steps and any description are KEGG's general ones. This genome's genes are matched to them by orthology.
Class: Organismal Systems > Digestive system

Vitamins are a diverse and chemically unrelated group of organic substances that share a common feature of being essential for normal health and well-being. They catalyze numerous biochemical reactions. Because humans and other mammals cannot synthesize these compounds (except for some synthesis of niacin), they must obtain them from exogenous sources via intestinal absorption. Vitamins are classified based on their solubility in water or fat. Most of the water-soluble vitamins are transported across the small intestinal membrane by carrier-mediated mechanisms, but vitamin B12, cobalamin, is transported by a receptor-mediated mechanism. Intestinal absorption of fat-soluble vitamins requires all of the processes needed for fat absorption. After digestion, these vitamins and the products of pancreatic hydrolysis of triglycerides (TG) are emulsified by bile salts to form mixed micelles which are taken up by intestinal enterocytes and incorporated into chylomicrons (CM). CM are then secreted into the lymphatic system, and finally moves into the plasma.

Genes
102607745: LIMR family protein At5g01460 [K14617]
102615072: nucleobase-ascorbate transporter 11 isoform X1 [K14611]
